Organism: Fragaria vesca
Source: MapMan bin assignment (PLAZA 5.0)

Genes assigned to this bin (1):
- FvH4_7g32980

MapMan bin: Secondary metabolism > phenolics > flavonoid biosynthesis > flavones > type-I flavone synthase
Identifier: 9.2.2.4.1
Parent bin: Secondary metabolism > phenolics > flavonoid biosynthesis > flavones
